Organism: Bifidobacterium mongoliense DSM 21395. Proteins placed by automatic annotation (unreviewed entries).

Other members. Genes: BMON_0194 (A0A087CAM2)

Pathway: GDP-alpha-D-mannose biosynthesis (nucleotide-sugar biosynthesis) in Bifidobacterium mongoliense DSM 21395.
